Cysteine Metabolism in Algoriphagus vanfongensis DSM 17529
Subsystem of EMBL GEMs Algoriphagus vanfongensis DSM 17529, a genome-scale metabolic model of Algoriphagus vanfongensis DSM 17529. It holds 12 reactions and 19 genes.
The model file names no subsystems; reactions are grouped by the subsystem or pathway that their identifiers have in BiGG, VMH, KEGG or MetaCyc, so a group may be only a fragment of its pathway.

1. Alanyl aminopeptidase (cys-gly) (AMPTASECG), EC 3.4.13.18
   Cys-Gly + H2O → L-Cysteine + Glycine  (cytosol)
   Genes: WP_026954050.1 or WP_026955176.1 or WP_026955396.1

2. Cysteine Desulfhydrase (CYSDS), EC 4.4.1.8
   L-Cysteine + H2O → Hydrogen sulfide + Ammonium + Pyruvate  (cytosol)
   Genes: WP_026954757.1 or WP_035463714.1

3. Cysteine synthase (CYSS), EC 2.5.1.65
   O-Acetyl-L-serine + Hydrogen sulfide → Acetate + L-Cysteine + H+  (cytosol)
   Genes: WP_026954408.1 or WP_026956478.1

4. Cysteine desulfurase (CYSDSF)
   L-Cysteine → L-Alanine + Sulfur  (cytosol)
   Genes: WP_026954050.1

5. Cysteine transaminase (CYSTA), EC 2.6.1.3
   2-Oxoglutarate + L-Cysteine ⇌ L-Glutamate + Mercaptopyruvate  (cytosol)
   Genes: WP_026954316.1

6. Sulfate adenyltransferase (SADT2), EC 2.7.7.4
   ATP + GTP + H2O + Sulfate → Adenosine 5'-phosphosulfate + GDP + Phosphate + Diphosphate  (cytosol)
   Genes: WP_026956433.1 or (WP_026957095.1 and WP_026957096.1)

7. Adenylyl-sulfate kinase (ADSK), EC 2.7.1.25
   Adenosine 5'-phosphosulfate + ATP → ADP + H+ + 3'-Phosphoadenylyl sulfate  (cytosol)
   Genes: WP_026956891.1 or WP_026957094.1 or (WP_026957095.1 and WP_026957096.1)

8. Phosphoadenylyl-sulfate reductase (thioredoxin) (PAPSR), EC 1.8.4.8
   3'-Phosphoadenylyl sulfate + Reduced thioredoxin → 2 H+ + Adenosine 3',5'-bisphosphate + Sulfite + Oxidized thioredoxin  (cytosol)
   Genes: WP_026955051.1 or WP_026955796.1

9. 3',5'-bisphosphate nucleotidase (BPNT), EC 3.1.3.7
   H2O + Adenosine 3',5'-bisphosphate → AMP + Phosphate  (cytosol)
   Genes: WP_026953465.1 or WP_026957097.1

10. Serine O-acetyltransferase (SERAT), EC 2.3.1.30
   Acetyl-CoA + L-Serine ⇌ O-Acetyl-L-serine + CoA  (cytosol)
   Genes: WP_026956477.1 or WP_051316165.1

11. O-acetyl-L-serine sulfhydrylase (SLCYSS), EC 2.5.1.47
   O-Acetyl-L-serine + Thiosulfate → Acetate + S-Sulfo-L-cysteine  (cytosol)
   Genes: WP_026956478.1

12. S-sulfo-L-cysteine sulfite lyase (SCYSSL)
   2 Reduced glutathione + S-Sulfo-L-cysteine → L-Cysteine + Oxidized glutathione + H+ + Sulfite  (cytosol)

Genes: WP_026956891.1, WP_026957094.1, WP_026957095.1, WP_026957096.1, WP_026954050.1, WP_026955176.1, WP_026955396.1, WP_026953465.1, WP_026957097.1, WP_026954757.1, WP_035463714.1, WP_026954408.1, WP_026956478.1, WP_026954316.1, WP_026955051.1, WP_026955796.1, WP_026956433.1, WP_026956477.1, WP_051316165.1